Organism: Aspergillus brasiliensis CBS 101740. Proteins placed by automatic annotation (unreviewed entries).

Member: glutamate synthase (NADH) (EC 1.4.1.14). Genes: ASPBRDRAFT_195651 (A0A1L9UMR5)
  2 L-glutamate + NAD(+) = L-glutamine + 2-oxoglutarate + NADH + H(+) [RHEA:13753]

Pathway: nitrogen metabolism (energy metabolism) in Aspergillus brasiliensis CBS 101740.
